Zpz_sc01185.1.g00060.1.sm.mkhc targets
Zoysia pacifica, PlantRegMap

Method: promoter motif matches that lie in conserved elements or pass the FunTFBS conservation filter

Targets with a functional binding site (FunTFBS) (47):
Zpz_sc00002.1.g00760.1.am.mk, Zpz_sc00055.1.g00330.1.sm.mkhc, Zpz_sc00055.1.g00340.1.sm.mkhc, Zpz_sc00084.1.g00420.1.am.mk, Zpz_sc00096.1.g00070.1.am.mk, Zpz_sc00117.1.g00350.1.am.mkhc, Zpz_sc00145.1.g00380.1.am.mkhc, Zpz_sc00223.1.g00020.1.am.mk, Zpz_sc00286.1.g00420.1.am.mk, Zpz_sc00312.1.g00040.1.am.mk, Zpz_sc00338.1.g00050.1.am.mk, Zpz_sc00363.1.g00390.1.sm.mk, Zpz_sc00495.1.g00160.1.sm.mk, Zpz_sc00509.1.g00230.1.am.mk, Zpz_sc00524.1.g00240.1.sm.mk, Zpz_sc00747.1.g00090.1.am.mk, Zpz_sc00780.1.g00090.1.sm.mkhc, Zpz_sc00911.1.g00070.1.am.mk, Zpz_sc00939.1.g00180.1.am.mk, Zpz_sc00948.1.g00060.1.am.mkhc, Zpz_sc00982.1.g00020.1.sm.mk, Zpz_sc01055.1.g00260.1.am.mk, Zpz_sc01067.1.g00130.1.sm.mkhc, Zpz_sc01083.1.g00190.1.am.mk, Zpz_sc01088.1.g00010.1.sm.mk,
Zpz_sc01125.1.g00040.1.sm.mk, Zpz_sc01225.1.g00130.1.sm.mk, Zpz_sc01241.1.g00200.1.am.mk, Zpz_sc01298.1.g00180.1.sm.mk, Zpz_sc01384.1.g00120.1.am.mkhc, Zpz_sc01384.1.g00140.1.am.mk, Zpz_sc01416.1.g00170.1.am.mk, Zpz_sc01727.1.g00150.1.am.mk, Zpz_sc01779.1.g00110.1.sm.mk, Zpz_sc01860.1.g00140.1.am.mk, Zpz_sc02173.1.g00090.1.am.mk, Zpz_sc02302.1.g00050.1.am.mk, Zpz_sc02567.1.g00030.1.sm.mkhc, Zpz_sc02945.1.g00020.1.sm.mkhc, Zpz_sc02988.1.g00030.1.am.mk, Zpz_sc03173.1.g00080.1.am.mk, Zpz_sc03199.1.g00040.1.sm.mkhc, Zpz_sc03199.1.g00050.1.sm.mk, Zpz_sc04043.1.g00050.1.am.mkhc, Zpz_sc04043.1.g00060.1.am.mk, Zpz_sc04330.1.g00040.1.am.mk, Zpz_sc04414.1.g00020.1.am.mk

Targets with a motif in a conserved element (131):
Zpz_sc00001.1.g01190.1.sm.mk, Zpz_sc00007.1.g00460.1.sm.mk, Zpz_sc00007.1.g01230.1.am.mk, Zpz_sc00009.1.g00350.1.am.mk, Zpz_sc00017.1.g00820.1.am.mk, Zpz_sc00017.1.g00950.1.am.mk, Zpz_sc00017.1.g00960.1.am.mk, Zpz_sc00026.1.g00240.1.sm.mk, Zpz_sc00036.1.g00790.1.sm.mkhc, Zpz_sc00043.1.g00380.1.am.mk, Zpz_sc00043.1.g00390.1.sm.mk, Zpz_sc00051.1.g00180.1.sm.mk, Zpz_sc00088.1.g00570.1.sm.mkhc, Zpz_sc00111.1.g00130.1.sm.mkhc, Zpz_sc00113.1.g00590.1.am.mkhc, Zpz_sc00120.1.g00780.1.sm.mk, Zpz_sc00120.1.g00800.1.sm.mkhc, Zpz_sc00121.1.g00260.1.sm.mk, Zpz_sc00142.1.g00500.1.sm.mkhc, Zpz_sc00150.1.g00390.1.am.mk, Zpz_sc00157.1.g00610.1.sm.mk, Zpz_sc00161.1.g00160.1.am.mkhc, Zpz_sc00176.1.g00110.1.am.mk, Zpz_sc00192.1.g00410.1.sm.mkhc, Zpz_sc00206.1.g00010.1.am.mk,
Zpz_sc00206.1.g00030.1.sm.mkhc, Zpz_sc00234.1.g00270.1.sm.mkhc, Zpz_sc00235.1.g00130.1.am.mk, Zpz_sc00266.1.g00420.1.sm.mk, Zpz_sc00276.1.g00070.1.am.mk, Zpz_sc00278.1.g00090.1.sm.mk, Zpz_sc00286.1.g00330.1.am.mkhc, Zpz_sc00286.1.g00340.1.am.mk, Zpz_sc00286.1.g00440.1.sm.mkhc, Zpz_sc00307.1.g00270.1.sm.mk, Zpz_sc00338.1.g00180.1.sm.mk, Zpz_sc00350.1.g00110.1.sm.mk, Zpz_sc00372.1.g00460.1.sm.mk, Zpz_sc00377.1.g00150.1.sm.mk, Zpz_sc00389.1.g00270.1.am.mk, Zpz_sc00417.1.g00030.1.am.mk, Zpz_sc00441.1.g00210.1.am.mkhc, Zpz_sc00461.1.g00200.1.am.mk, Zpz_sc00465.1.g00270.1.sm.mk, Zpz_sc00486.1.g00170.1.am.mk, Zpz_sc00486.1.g00180.1.am.mk, Zpz_sc00516.1.g00060.1.am.mk, Zpz_sc00531.1.g00240.1.am.mk, Zpz_sc00546.1.g00300.1.sm.mkhc, Zpz_sc00546.1.g00340.1.sm.mk,
Zpz_sc00550.1.g00200.1.sm.mkhc, Zpz_sc00565.1.g00290.1.sm.mk, Zpz_sc00565.1.g00300.1.sm.mkhc, Zpz_sc00588.1.g00210.1.es.mkhc, Zpz_sc00592.1.g00090.1.sm.mkhc, Zpz_sc00636.1.g00390.1.am.mk, Zpz_sc00655.1.g00200.1.sm.mk, Zpz_sc00657.1.g00150.1.sm.mk, Zpz_sc00660.1.g00050.1.sm.mk, Zpz_sc00663.1.g00300.1.sm.mk, Zpz_sc00666.1.g00160.1.am.mkhc, Zpz_sc00670.1.g00090.1.am.mk, Zpz_sc00686.1.g00010.1.am.mk, Zpz_sc00687.1.g00120.1.sm.mkhc, Zpz_sc00796.1.g00050.1.sm.mk, Zpz_sc00892.1.g00060.1.sm.mk, Zpz_sc00892.1.g00070.1.am.mk, Zpz_sc00892.1.g00180.1.am.mk, Zpz_sc00899.1.g00030.1.sm.mkhc, Zpz_sc01049.1.g00090.1.sm.mk, Zpz_sc01080.1.g00170.1.sm.mkhc, Zpz_sc01107.1.g00110.1.sm.mkhc, Zpz_sc01111.1.g00100.1.am.mk, Zpz_sc01167.1.g00070.1.am.mk, Zpz_sc01168.1.g00010.1.sm.mk,
Zpz_sc01182.1.g00170.1.am.mk, Zpz_sc01192.1.g00090.1.sm.mk, Zpz_sc01211.1.g00270.1.am.mk, Zpz_sc01211.1.g00280.1.es.mkhc, Zpz_sc01227.1.g00030.1.am.mk, Zpz_sc01253.1.g00050.1.sm.mk, Zpz_sc01258.1.g00060.1.sm.mkhc, Zpz_sc01260.1.g00190.1.am.mk, Zpz_sc01260.1.g00210.1.am.mk, Zpz_sc01281.1.g00110.1.sm.mk, Zpz_sc01307.1.g00120.1.sm.mkhc, Zpz_sc01330.1.g00120.1.am.mk, Zpz_sc01425.1.g00140.1.sm.mk, Zpz_sc01572.1.g00140.1.sm.mk, Zpz_sc01572.1.g00150.1.am.mk, Zpz_sc01591.1.g00160.1.am.mk, Zpz_sc01633.1.g00060.1.am.mk, Zpz_sc01668.1.g00030.1.sm.mk, Zpz_sc01723.1.g00160.1.sm.mk, Zpz_sc01808.1.g00020.1.am.mk, Zpz_sc01836.1.g00010.1.sm.mkhc, Zpz_sc01914.1.g00090.1.sm.mkhc, Zpz_sc01932.1.g00020.1.am.mk, Zpz_sc01986.1.g00020.1.sm.mk, Zpz_sc01986.1.g00030.1.sm.mkhc,
Zpz_sc02228.1.g00030.1.sm.mkhc, Zpz_sc02239.1.g00060.1.am.mkhc, Zpz_sc02346.1.g00080.1.sm.mkhc, Zpz_sc02402.1.g00050.1.am.mkhc, Zpz_sc02403.1.g00030.1.am.mk, Zpz_sc02446.1.g00110.1.am.mk, Zpz_sc02446.1.g00130.1.es.mkhc, Zpz_sc02509.1.g00130.1.am.mk, Zpz_sc02764.1.g00030.1.am.mk, Zpz_sc02804.1.g00110.1.es.mkhc, Zpz_sc02804.1.g00120.1.sm.mk, Zpz_sc02882.1.g00030.1.sm.mk, Zpz_sc02883.1.g00030.1.am.mk, Zpz_sc02888.1.g00080.1.sm.mk, Zpz_sc02894.1.g00080.1.am.mk, Zpz_sc02949.1.g00060.1.am.mk, Zpz_sc02983.1.g00060.1.am.mk, Zpz_sc03015.1.g00020.1.sm.mk, Zpz_sc03047.1.g00080.1.sm.mk, Zpz_sc03185.1.g00030.1.sm.mkhc, Zpz_sc03380.1.g00020.1.am.mkhc, Zpz_sc03383.1.g00010.1.am.mk, Zpz_sc03420.1.g00050.1.am.mk, Zpz_sc03864.1.g00010.1.am.mk, Zpz_sc03871.1.g00030.1.am.mk,
Zpz_sc04022.1.g00020.1.am.mkhc, Zpz_sc04178.1.g00050.1.sm.mkhc, Zpz_sc04197.1.g00020.1.sm.mkhc, Zpz_sc04720.1.g00020.1.sm.mk, Zpz_sc04860.1.g00010.1.am.mk, Zpz_sc05001.1.g00020.1.am.mk
